One subsystem of AGORA2 Synergistes sp 3 1 syn1, a genome-scale metabolic model of Synergistes sp 3 1 syn1, version 2.01: 8 reactions and 20 genes.

reaction | equation | compartment | EC | gene rule | PMID
aconitase (half-reaction A, Citrate hydro-lyase) | Citrate <=> cis-Aconitate + H2O | cytosol | 4.2.1.3 | HMPREF1006_RS00935 and unknown gene | -
aconitase (half-reaction B, Isocitrate hydro-lyase) | cis-Aconitate + H2O <=> Isocitrate | cytosol | 4.2.1.3 | unknown gene and HMPREF1006_RS00935 | -
Citrate Lyase | Citrate => Acetate + Oxaloacetate | cytosol | 4.1.3.6 | (HMPREF1006_RS02675 or HMPREF1006_RS06335 or HMPREF1006_RS06300) or (HMPREF1006_RS06305 or HMPREF1006_RS02680) or (HMPREF1006_RS06295 or HMPREF1006_RS02670 or HMPREF1006_RS03820) | -
phosphoenolpyruvate carboxykinase | ATP + Oxaloacetate <=> ADP + CO2 + Phosphoenolpyruvate | cytosol | 4.1.1.49 | HMPREF1006_RS13240 | -
fumarate reductase | 2-Demethylmenaquinol 8 + Fumarate => 2-Demethylmenaquinone 8 + Succinate | cytosol | 1.3.99.1 | - | -
fumarate reductase | Fumarate + Ubiquinol-8 => Ubiquinone-8 + Succinate | cytosol | 1.3.99.1 | - | -
Fumarase | Fumarate + H2O <=> L-malate | cytosol | 4.2.1.2 | HMPREF1006_RS02610 or HMPREF1006_RS07870 or HMPREF1006_RS07875 | -
2-oxoglutarate synthase (rev) | CO2 + Reduced ferredoxin + Succinyl-CoA <=> 2-Oxoglutarate + CoA + Oxidized ferredoxin + H+ | cytosol | 1.2.7.3 | (HMPREF1006_RS10365 or HMPREF1006_RS06585) or (HMPREF1006_RS10355 or HMPREF1006_RS06575) or (HMPREF1006_RS06580 or HMPREF1006_RS10360) or HMPREF1006_RS10370 | -

Subsystem: Citric acid cycle